Protoheme biosynthesis in Rodentolepis nana

Class: Porphyrin-containing compound metabolism. Proteins placed by automatic annotation (unreviewed entries).

Sub-pathway: protoheme from protoporphyrin-IX
Step 1 of 1: protoporphyrin ferrochelatase (EC 4.98.1.1). Genes: HNAJ_LOCUS11388 (A0A0R3TUG4)
  heme b + 2 H(+) = protoporphyrin IX + Fe(2+) [RHEA:22584]
